Organism: Mus musculus (translated from human by orthology)
Evidence: text mining, prediction, high-throughput screens or automatic expansion of pathway diagrams; not curated as such by hand

Text-mined or predicted regulation:
- Transcription factors without a cited paper, each regulates transcription of [this gene product]: Gata2, Gata3 [PAZAR, DoRothEA confidence D]

Target: B3gnt8
Identifier: Q8R3I9
Protein name: N-acetyllactosaminide beta-1,3-N-acetylglucosaminyltransferase 8